LPS O-antigen biosynthesis in Xanthomonas pisi

Class: Bacterial outer membrane biogenesis. Proteins placed by automatic annotation (unreviewed entries).

Member: dTDP-4-dehydrorhamnose reductase (EC 1.1.1.133). Genes: rfbD (XpiCFBP4643_11390, A0A2S7D335)
  dTDP-beta-L-rhamnose + NADP(+) = dTDP-4-dehydro-beta-L-rhamnose + NADPH + H(+) [RHEA:21796]
